Organism: Vaccinium macrocarpon
Source: MapMan bin assignment (PLAZA 5.0)

Genes assigned to this bin (3):
- vmacro09931
- vmacro09140
- vmacro18821

MapMan bin: Nutrient uptake > nitrogen assimilation > glutamate deamination > glutamate dehydrogenase
Identifier: 25.1.5.1
Parent bin: Nutrient uptake > nitrogen assimilation > glutamate deamination
